Organism: Varanus komodoensis. Proteins placed by automatic annotation (unreviewed entries).

Other members. Genes: ENSVKKG00000004691.1 (A0A8D2IVK8)

Pathway: dopamine biosynthesis (catecholamine biosynthesis) in Varanus komodoensis.
